Organism: Physcomitrium patens
Source: MapMan bin assignment (MapMan 3, cosmoss V1.6)

Genes assigned to this bin (23):
Pp1s121_138V6.1, Pp1s129_205V6.1, Pp1s129_205V6.2, Pp1s129_205V6.3, Pp1s12_368V6.1, Pp1s157_83V6.1, Pp1s170_55V6.1, Pp1s170_56V6.1, Pp1s170_56V6.2, Pp1s170_56V6.3, Pp1s20_213V6.1, Pp1s22_20V6.1, Pp1s235_116V6.1, Pp1s235_117V6.1, Pp1s235_117V6.2, Pp1s324_19V6.1, Pp1s33_57V6.1, Pp1s34_385V6.1, Pp1s39_174V6.1, Pp1s39_174V6.2, Pp1s3_377V6.1, Pp1s3_381V6.1, Pp1s513_5V6.1

MapMan bin: signalling > receptor kinases > leucine rich repeat III
Identifier: 30.2.3
Parent bin: signalling > receptor kinases
